Glycine, serine and threonine metabolism - Natrarchaeobaculum sulfurireducens AArc-Mg
KEGG pathway nag00260
Organism: Natrarchaeobaculum sulfurireducens AArc-Mg (Prokaryotes > Archaea > Methanobacteriota > Natrarchaeobaculum)
Projected from a reference pathway through KEGG orthologs, so not all of it need apply to this organism.
Class: Metabolism > Amino acid metabolism

Serine is derived from 3-phospho-D-glycerate, an intermediate of glycolysis, and glycine is derived from serine. Threonine is an essential amino acid, which animals cannot synthesize. In bacteria and plants, threonine is derived from aspartate.

Threonine biosynthesis, aspartate => homoserine => threonine (module M00018, complete in this genome):
(1) L-Aspartate => 4-Phospho-L-aspartate. ATP + L-Aspartate <=> ADP + 4-Phospho-L-aspartate (R00480, EC 2.7.2.4). Catalysed by aspartate kinase: AArcMg_0005.
(2) 4-Phospho-L-aspartate => L-Aspartate 4-semialdehyde. L-Aspartate 4-semialdehyde + Orthophosphate + NADP+ <=> 4-Phospho-L-aspartate + NADPH + H+ (R02291, EC 1.2.1.11). Catalysed by aspartate-semialdehyde dehydrogenase: AArcMg_1953.
(3) L-Aspartate 4-semialdehyde <=> L-Homoserine. L-Homoserine + NAD+ <=> L-Aspartate 4-semialdehyde + NADH + H+ (R01773, EC 1.1.1.3). Catalysed by homoserine dehydrogenase: AArcMg_1751. Alternatively: L-Homoserine + NADP+ <=> L-Aspartate 4-semialdehyde + NADPH + H+ (R01775, EC 1.1.1.3). Catalysed by homoserine dehydrogenase: AArcMg_1751.
(4) L-Homoserine => O-Phospho-L-homoserine. ATP + L-Homoserine <=> ADP + O-Phospho-L-homoserine (R01771, EC 2.7.1.39). Catalysed by homoserine kinase: AArcMg_3001.
(5) O-Phospho-L-homoserine => L-Threonine. O-Phospho-L-homoserine + H2O <=> L-Threonine + Orthophosphate (R01466, EC 4.2.3.1). Catalysed by threonine synthase: AArcMg_2730, AArcMg_3560, AArcMg_0403, AArcMg_0532.

Glycine cleavage system (module M00621, complete in this genome):
(1) Glycine + Lipoylprotein <=> [Protein]-S8-aminomethyldihydrolipoyllysine + CO2 (R03425, EC 1.4.4.2). Catalysed by glycine cleavage system P protein (glycine dehydrogenase) subunit 1: AArcMg_2421; glycine cleavage system P protein (glycine dehydrogenase) subunit 2: AArcMg_2420.
(2) [Protein]-S8-aminomethyldihydrolipoyllysine + Tetrahydrofolate <=> Dihydrolipoylprotein + 5,10-Methylenetetrahydrofolate + Ammonia (R04125, EC 2.1.2.10). Catalysed by glycine cleavage system T protein (aminomethyltransferase): AArcMg_2432, AArcMg_0401.
(3) Dihydrolipoylprotein => Lipoylprotein. Dihydrolipoylprotein + NAD+ <=> Lipoylprotein + NADH + H+ (R03815, EC 1.8.1.4). Catalysed by dihydrolipoyl dehydrogenase: AArcMg_3442.
(4) From the substrate of step 2: Glycine + Tetrahydrofolate => Ammonia + 5,10-Methylenetetrahydrofolate. Glycine + Tetrahydrofolate + NAD+ <=> 5,10-Methylenetetrahydrofolate + Ammonia + CO2 + NADH + H+ (R01221, EC 1.4.1.27). Catalysed by glycine cleavage system P protein (glycine dehydrogenase) subunit 1: AArcMg_2421; glycine cleavage system P protein (glycine dehydrogenase) subunit 2: AArcMg_2420; dihydrolipoyl dehydrogenase: AArcMg_3442; glycine cleavage system T protein (aminomethyltransferase): AArcMg_2432, AArcMg_0401; glycine cleavage system H protein: AArcMg_2433.

Betaine degradation, bacteria, betaine => pyruvate (module M00975, partly present):
(1) Betaine => N,N-Dimethylglycine. Reaction R13016. No gene is listed for this step.
(2) N,N-Dimethylglycine => Sarcosine. Reaction R01564 or R01565 or R13028. No gene is listed for this step.
(3) Sarcosine => Glycine. Sarcosine + H2O + Oxygen <=> Glycine + Formaldehyde + Hydrogen peroxide (R00610, EC 1.5.3.1). Catalysed by sarcosine oxidase: AArcMg_2938.
(4) Glycine <=> L-Serine. 5,10-Methylenetetrahydrofolate + Glycine + H2O <=> Tetrahydrofolate + L-Serine (R00945, EC 2.1.2.1). Catalysed by glycine hydroxymethyltransferase: AArcMg_1671.
(5) L-Serine => Pyruvate. L-Serine <=> Pyruvate + Ammonia (R00220, EC 4.3.1.19). Catalysed by threonine dehydratase: AArcMg_2946, AArcMg_0482.

Serine biosynthesis, glycerate-3P => serine (module M00020, partly present):
(1) 3-Phospho-D-glycerate <=> 3-Phosphonooxypyruvate. 3-Phospho-D-glycerate + NAD+ <=> 3-Phosphonooxypyruvate + NADH + H+ (R01513, EC 1.1.1.95). Catalysed by D-3-phosphoglycerate dehydrogenase / 2-oxoglutarate reductase: AArcMg_0371.
(2) 3-Phosphonooxypyruvate <=> O-Phospho-L-serine. Reaction R04173. No gene is listed for this step.
(3) O-Phospho-L-serine => L-Serine. O-Phospho-L-serine + H2O <=> L-Serine + Orthophosphate (R00582, EC 3.1.3.3). Catalysed by phosphoserine phosphatase: AArcMg_0341.

Further reactions:
* L-Aspartate 4-semialdehyde => L-2,4-Diaminobutanoate. L-Glutamate + L-Aspartate 4-semialdehyde <=> 2-Oxoglutarate + L-2,4-Diaminobutanoate (R06977, EC 2.6.1.76). Catalysed by diaminobutyrate-2-oxoglutarate transaminase: AArcMg_2889.
* Ectoine => N(alpha)-Acetyl-L-2,4-diaminobutyrate. Ectoine + H2O <=> N(alpha)-Acetyl-L-2,4-diaminobutyrate (R09800, EC 3.5.4.44). Catalysed by ectoine hydrolase: AArcMg_2880.
* L-Cystathionine <=> L-Cysteine. L-Cystathionine + H2O <=> L-Cysteine + Ammonia + 2-Oxobutanoate (R01001, EC 4.4.1.1). Catalysed by cystathionine gamma-lyase: AArcMg_2687.
* 5-Hydroxyectoine <=> (2S,3S)-2-Acetamido-3-hydroxy-4-aminobutyrate. 5-Hydroxyectoine + H2O <=> (2S,3S)-2-Acetamido-3-hydroxy-4-aminobutyrate (R13638, EC 3.5.4.44). Catalysed by ectoine hydrolase: AArcMg_2880.
* L-Threonine <=> Glycine. L-Threonine <=> Glycine + Acetaldehyde (R00751, EC 4.1.2.48). Catalysed by threonine aldolase: AArcMg_3542.
* Aminoacetone => Methylglyoxal. Aminoacetone + H2O + Oxygen <=> Methylglyoxal + Ammonia + Hydrogen peroxide (R02529, EC 1.4.3.4). Catalysed by monoamine oxidase: AArcMg_1021.
* Glycine <=> Glyoxylate. Glycine + 2-Oxoglutarate <=> Glyoxylate + L-Glutamate (R00372, EC 2.6.1.44). Catalysed by alanine-glyoxylate transaminase / serine-glyoxylate transaminase / serine-pyruvate transaminase: AArcMg_1940.
* Glycine <=> L-Allothreonine. L-Allothreonine <=> Glycine + Acetaldehyde (R06171, EC 4.1.2.48). Catalysed by threonine aldolase: AArcMg_3542.
* L-Threonine => 2-Oxobutanoate. L-Threonine <=> 2-Oxobutanoate + Ammonia (R00996, EC 4.3.1.19). Catalysed by threonine dehydratase: AArcMg_2946, AArcMg_0482.
* L-Serine <=> Hydroxypyruvate. L-Serine + Pyruvate <=> Hydroxypyruvate + L-Alanine (R00585, EC 2.6.1.51). Catalysed by alanine-glyoxylate transaminase / serine-glyoxylate transaminase / serine-pyruvate transaminase: AArcMg_1940.
* L-Serine <=> Glycine. L-Serine + Glyoxylate <=> Hydroxypyruvate + Glycine (R00588, EC 2.6.1.45). Catalysed by alanine-glyoxylate transaminase / serine-glyoxylate transaminase / serine-pyruvate transaminase: AArcMg_1940.
* L-Serine => L-Tryptophan. L-Serine + Indoleglycerol phosphate <=> L-Tryptophan + D-Glyceraldehyde 3-phosphate + H2O (R02722, EC 4.2.1.20). Catalysed by tryptophan synthase alpha chain: AArcMg_1454; tryptophan synthase beta chain: AArcMg_1453.
* D-Glycerate => 2-Phospho-D-glycerate. D-Glycerate + ATP <=> 2-Phospho-D-glycerate + ADP (R08572, EC 2.7.1.165). Catalysed by glycerate 2-kinase: AArcMg_2721.
* 2-Phospho-D-glycerate <=> 3-Phospho-D-glycerate (R01518, EC 5.4.2.12). Catalysed by 2,3-bisphosphoglycerate-independent phosphoglycerate mutase: AArcMg_3231.

Modules complete in this genome:
* Threonine biosynthesis, aspartate => homoserine => threonine (M00018)
* Glycine cleavage system (M00621)
